Oxidative phosphorylation - Candidatus Puniceispirillum marinum
KEGG pathway apb00190
Organism: Candidatus Puniceispirillum marinum (Prokaryotes > Bacteria > Alphaproteobacteria > Puniceispirillum)
The steps and any description are KEGG's general ones. This genome's genes are matched to them by orthology.
Only part of this genome's gene assignments is listed here.
Class: Metabolism > Energy metabolism

Reactions:
* Succinate + Quinone => Fumarate + Hydroquinone. Quinone + Succinate <=> Hydroquinone + Fumarate (R02164, EC 1.3.5.1). Catalysed by succinate dehydrogenase flavoprotein subunit: SAR116_1828; succinate dehydrogenase iron-sulfur subunit: SAR116_1829.
* Ubiquinone + NADH + H+ => Ubiquinol + NAD+. Ubiquinone + NADH + H+ + 4 H+ <=> Ubiquinol + NAD+ + 4 H+ (R11945, EC 7.1.1.2). Catalysed by NADH-quinone oxidoreductase subunit A: SAR116_0141; NADH-quinone oxidoreductase subunit B: SAR116_0142; NADH-quinone oxidoreductase subunit C: SAR116_0143; NADH-quinone oxidoreductase subunit D: SAR116_0144; NADH-quinone oxidoreductase subunit E: SAR116_0145; NADH-quinone oxidoreductase subunit F: SAR116_0146; NADH-quinone oxidoreductase subunit G: SAR116_0147; NADH-quinone oxidoreductase subunit H: SAR116_0148; NADH-quinone oxidoreductase subunit I: SAR116_0149; NADH-quinone oxidoreductase subunit J: SAR116_0150; NADH-quinone oxidoreductase subunit K: SAR116_0151; NADH-quinone oxidoreductase subunit L: SAR116_0152; NADH-quinone oxidoreductase subunit M: SAR116_0153; NADH-quinone oxidoreductase subunit N: SAR116_0154.

Other genes on the map:
* SAR116_2187: ubiquinol-cytochrome c reductase, iron-sulfur subunit [K00411; EC 7.1.1.8]
* SAR116_1101: H+-transporting two-sector ATPase, A subunit [K02108]
* SAR116_1104: ATP synthase B chain precursor [K02109]
* SAR116_1842: ATP synthase F1, alpha subunit [K02111; EC 7.1.2.2, 7.2.2.1]
* SAR116_1844: F1-ATP Synthase Beta Chain [K02112; EC 7.1.2.2, 7.2.2.1]
* SAR116_1845: H+-transporting two-sector ATPase, delta/epsilon subunit [K02114]
* SAR116_1843: ATP synthase F1, gamma subunit [K02115]
* SAR116_1118: putative protoheme IX farnesyltransferase (heme o synthase) [K02257; EC 2.5.1.141]
* SAR116_1891: Uncharacterized protein required for cytochrome oxidase assembly [K02259; EC 1.17.99.9]
* SAR116_1119: cytochrome-c oxidase, subunit I protein [K02274; EC 7.1.1.9]
* SAR116_1120: cytochrome C oxidase subunit II [K02275; EC 7.1.1.9]
* SAR116_1115: cytochrome-c oxidase [K02276; EC 7.1.1.9]
* SAR116_0742: cytochrome c family protein [K08738]
* SAR116_1486: cytochrome C [K08738]
* SAR116_0942: polyphosphate kinase, putative [K22468; EC 2.7.4.34]

Modules complete in this genome:
* NADH:quinone oxidoreductase, prokaryotes (M00144)
* Succinate dehydrogenase, prokaryotes (M00149)
* Cytochrome bc1 complex respiratory unit (M00151)
* Cytochrome c oxidase, prokaryotes (M00155)
* F-type ATPase, prokaryotes and chloroplasts (M00157)
